# Photosynthesis > photophosphorylation > chlororespiration > NADH dehydrogenase-like (NDH) complex > electron donor-binding subcomplex E > component NdhS

Organism: Dioscorea dumetorum
Source: MapMan bin assignment (PLAZA 5.0)

Genes assigned to this bin (1):
- DDU526G0124

Identifier: 1.1.8.1.5.1
Parent bin: Photosynthesis > photophosphorylation > chlororespiration > NADH dehydrogenase-like (NDH) complex > electron donor-binding subcomplex E
